Organism: Halobellus salinus. Proteins placed by automatic annotation (unreviewed entries).

Member: 7,8-didemethyl-8-hydroxy-5-deazariboflavin synthase (EC 4.3.1.32). Genes: cofG (GCM10008995_17500, A0A830EBE4)
  5-amino-5-(4-hydroxybenzyl)-6-(D-ribitylimino)-5,6-dihydrouracil + S-adenosyl-L-methionine = 7,8-didemethyl-8-hydroxy-5-deazariboflavin + 5'-deoxyadenosine + L-methionine + NH4(+) + H(+) [RHEA:55204]

Pathway: coenzyme F0 biosynthesis (cofactor biosynthesis) in Halobellus salinus.
